Gut microbiome atlas model msp_0597: Transport
Organism: unclassified Clostridiales 5 (metagenomic species pangenome msp_0597)
163 reactions.
The model file names no subsystems; reactions are grouped by the subsystem or pathway that their identifiers have in BiGG, VMH, KEGG or MetaCyc, so a group may be only a fragment of its pathway.

1. t_Cl
   Cl- [boundary] <=> Cl- [cytosol]

2. t_Sulfate
   Sulfate [boundary] <=> Sulfate [cytosol]

3. t_Cu2+
   Cu2+ [boundary] <=> Cu2+ [cytosol]

4. t_Mg
   Mg [boundary] <=> Mg [cytosol]

5. t_Ca2+
   Ca2+ [boundary] <=> Ca2+ [cytosol]

6. t_NH3
   NH3 [boundary] <=> NH3 [cytosol]

7. t_H2O
   H2O [boundary] <=> H2O [cytosol]

8. t_Biomass
   Biomass [boundary] <=> Biomass [cytosol]

9. t_Butyrate
   Butyrate [boundary] <=> Butyrate [cytosol]

10. t_D-Lactate
   D-Lactate [boundary] <=> D-Lactate [cytosol]

11. t_Ethanol
   Ethanol [boundary] <=> Ethanol [cytosol]

12. t_Formate
   Formate [boundary] <=> Formate [cytosol]

13. t_H2
   H2 [boundary] <=> H2 [cytosol]

14. t_L-Lactate
   L-Lactate [boundary] <=> L-Lactate [cytosol]

15. t_Nitrite
   Nitrite [boundary] <=> Nitrite [cytosol]

16. t_Phosphate
   Phosphate [boundary] <=> Phosphate [cytosol]

17. t_Propionate
   Propionate [boundary] <=> Propionate [cytosol]

18. t_O2
   O2 [boundary] <=> O2 [cytosol]

19. t_D-Glucose
   D-Glucose [boundary] <=> D-Glucose [cytosol]

20. t_CO2
   CO2 [boundary] <=> CO2 [cytosol]

21. t_Acetate
   Acetate [boundary] <=> Acetate [cytosol]

22. t_Succinate
   Succinate [boundary] <=> Succinate [cytosol]

23. t_H2S
   H2S [boundary] <=> H2S [cytosol]

24. t_Fe2
   Fe2+ [boundary] <=> Fe2+ [cytosol]

25. t_fe3
   fe3 [boundary] <=> fe3 [cytosol]

26. t_Acetaldehyde
   Acetaldehyde [boundary] <=> Acetaldehyde [cytosol]

27. t_Adenosine
   Adenosine [boundary] <=> Adenosine [cytosol]

28. t_AMP
   AMP [boundary] <=> AMP [cytosol]

29. t_Amylotriose
   Amylotriose [boundary] <=> Amylotriose [cytosol]

30. t_BIOT
   BIOT [boundary] <=> BIOT [cytosol]

31. t_Choline
   Choline [boundary] <=> Choline [cytosol]

32. t_Cytidine
   Cytidine [boundary] <=> Cytidine [cytosol]

33. t_Cytosine
   Cytosine [boundary] <=> Cytosine [cytosol]

34. t_DAlanine
   D-Alanine [boundary] <=> D-Alanine [cytosol]

35. t_Deoxyadenosine
   Deoxyadenosine [boundary] <=> Deoxyadenosine [cytosol]

36. t_Deoxycytidine
   Deoxycytidine [boundary] <=> Deoxycytidine [cytosol]

37. t_Deoxyguanosine
   Deoxyguanosine [boundary] <=> Deoxyguanosine [cytosol]

38. t_Deoxyinosine
   Deoxyinosine [boundary] <=> Deoxyinosine [cytosol]

39. t_Deoxyuridine
   Deoxyuridine [boundary] <=> Deoxyuridine [cytosol]

40. t_DRibose
   D-Ribose [boundary] <=> D-Ribose [cytosol]

41. t_GLUM
   GLUM [boundary] <=> GLUM [cytosol]

42. t_Glycerol
   Glycerol [boundary] <=> Glycerol [cytosol]

43. t_GSH
   GSH [boundary] <=> GSH [cytosol]

44. t_Guanine
   Guanine [boundary] <=> Guanine [cytosol]

45. t_H2S2O3
   H2S2O3 [boundary] <=> H2S2O3 [cytosol]

46. t_Heme
   Heme [boundary] <=> Heme [cytosol]

47. t_Homocysteine
   Homocysteine [boundary] <=> Homocysteine [cytosol]

48. t_HYXN
   HYXN [boundary] <=> HYXN [cytosol]

49. t_Inosine
   Inosine [boundary] <=> Inosine [cytosol]

50. t_LACT
   LACT [boundary] <=> LACT [cytosol]

51. t_LAlanine
   L-Alanine [boundary] <=> L-Alanine [cytosol]

52. t_LArabinose
   L-Arabinose [boundary] <=> L-Arabinose [cytosol]

53. t_LArginine
   L-Arginine [boundary] <=> L-Arginine [cytosol]

54. t_LAsparagine
   L-Asparagine [boundary] <=> L-Asparagine [cytosol]

55. t_LAspartate
   L-Aspartate [boundary] <=> L-Aspartate [cytosol]

56. t_LCysteine
   L-Cysteine [boundary] <=> L-Cysteine [cytosol]

57. t_LGlutamate
   L-Glutamate [boundary] <=> L-Glutamate [cytosol]

58. t_LGlutamine
   L-Glutamine [boundary] <=> L-Glutamine [cytosol]

59. t_LHistidine
   L-Histidine [boundary] <=> L-Histidine [cytosol]

60. t_LInositol
   L-Inositol [boundary] <=> L-Inositol [cytosol]

61. t_LIsoleucine
   L-Isoleucine [boundary] <=> L-Isoleucine [cytosol]

62. t_LLeucine
   L-Leucine [boundary] <=> L-Leucine [cytosol]

63. t_LLysine
   L-Lysine [boundary] <=> L-Lysine [cytosol]

64. t_LMethionine
   L-Methionine [boundary] <=> L-Methionine [cytosol]

65. t_LPhenylalanine
   L-Phenylalanine [boundary] <=> L-Phenylalanine [cytosol]

66. t_LThreonine
   L-Threonine [boundary] <=> L-Threonine [cytosol]

67. t_LTryptophan
   L-Tryptophan [boundary] <=> L-Tryptophan [cytosol]

68. t_LTyrosine
   L-Tyrosine [boundary] <=> L-Tyrosine [cytosol]

69. t_LValine
   L-Valine [boundary] <=> L-Valine [cytosol]

70. t_Maltose
   Maltose [boundary] <=> Maltose [cytosol]

71. t_Niacin
   Niacin [boundary] <=> Niacin [cytosol]

72. t_Ornithine
   Ornithine [boundary] <=> Ornithine [cytosol]

73. t_PPi
   PPi [boundary] <=> PPi [cytosol]

74. t_Pyridoxol
   Pyridoxol [boundary] <=> Pyridoxol [cytosol]

75. t_XAN
   XAN [boundary] <=> XAN [cytosol]

76. t_5Deoxyadenosine
   5'-Deoxyadenosine [boundary] <=> 5'-Deoxyadenosine [cytosol]

77. t_Acetoacetate
   Acetoacetate [boundary] <=> Acetoacetate [cytosol]

78. t_Calomide
   Calomide [boundary] <=> Calomide [cytosol]

79. t_Carnosine
   Carnosine [boundary] <=> Carnosine [cytosol]

80. t_Cbl
   Cbl [boundary] <=> Cbl [cytosol]

81. t_Citrate
   Citrate [boundary] <=> Citrate [cytosol]

82. t_CysGly
   Cys-Gly [boundary] <=> Cys-Gly [cytosol]

83. t_Glycine
   Glycine [boundary] <=> Glycine [cytosol]

84. t_Glycolaldehyde
   Glycolaldehyde [boundary] <=> Glycolaldehyde [cytosol]

85. t_LProline
   L-Proline [boundary] <=> L-Proline [cytosol]

86. t_Maltohexaose
   Maltohexaose [boundary] <=> Maltohexaose [cytosol]

87. t_Methanol
   Methanol [boundary] <=> Methanol [cytosol]

88. t_NAcetylDglucosamine
   N-Acetyl-D-glucosamine [boundary] <=> N-Acetyl-D-glucosamine [cytosol]

89. t_PM
   PM [boundary] <=> PM [cytosol]

90. t_Putrescine
   Putrescine [boundary] <=> Putrescine [cytosol]

91. t_Pyridoxal
   Pyridoxal [boundary] <=> Pyridoxal [cytosol]

92. t_Riboflavin
   Riboflavin [boundary] <=> Riboflavin [cytosol]

93. t_Salicin
   Salicin [boundary] <=> Salicin [cytosol]

94. t_Spermidine
   Spermidine [boundary] <=> Spermidine [cytosol]

95. t_Sucrose
   Sucrose [boundary] <=> Sucrose [cytosol]

96. t_Taurine
   Taurine [boundary] <=> Taurine [cytosol]

97. t_Thiamin
   Thiamin [boundary] <=> Thiamin [cytosol]

98. t_Thymidine
   Thymidine [boundary] <=> Thymidine [cytosol]

99. t_Thyminose
   Thyminose [boundary] <=> Thyminose [cytosol]

100. t_TRHL
   TRHL [boundary] <=> TRHL [cytosol]

101. t_Uracil
   Uracil [boundary] <=> Uracil [cytosol]

102. t_Uridine
   Uridine [boundary] <=> Uridine [cytosol]

103. t_Ursin
   Ursin [boundary] <=> Ursin [cytosol]

104. t_Mn2+
   Mn2+ [boundary] <=> Mn2+ [cytosol]

105. t_Formaldehyde
   Formaldehyde [boundary] <=> Formaldehyde [cytosol]

106. t_Fumarate
   Fumarate [boundary] <=> Fumarate [cytosol]

107. t_Oxidized glutathione
   Oxidized glutathione [boundary] <=> Oxidized glutathione [cytosol]

108. t_Adenine
   Adenine [boundary] <=> Adenine [cytosol]

109. t_Nicotinamide
   Nicotinamide [boundary] <=> Nicotinamide [cytosol]

110. t_4-Hydroxybenzoate
   4-Hydroxybenzoate [boundary] <=> 4-Hydroxybenzoate [cytosol]

111. t_Co2+
   Co2+ [boundary] <=> Co2+ [cytosol]

112. t_D-Glutamate
   D-Glutamate [boundary] <=> D-Glutamate [cytosol]

113. t_Chorismate
   Chorismate [boundary] <=> Chorismate [cytosol]

114. t_Folate
   Folate [boundary] <=> Folate [cytosol]

115. t_N-Acetyl-D-mannosamine
   N-Acetyl-D-mannosamine [boundary] <=> N-Acetyl-D-mannosamine [cytosol]

116. t_Siroheme
   Siroheme [boundary] <=> Siroheme [cytosol]

117. t_Lanosterol
   Lanosterol [boundary] <=> Lanosterol [cytosol]

118. t_Menaquinone 7
   Menaquinone 7 [boundary] <=> Menaquinone 7 [cytosol]

119. NADH dehydrogenase (menaquinone-7 & 4 protons), EC 1.6.5.3
   NADH [cytosol] + 5 H+ [cytosol] + Menaquinone 7 [cytosol] => NAD [cytosol] + mql7 [cytosol] + 4 H+ [extracellularC]

120. NADH dehydrogenase (Menaquinone 7 & 2 protons)
   NADH [cytosol] + 3 H+ [cytosol] + Menaquinone 7 [cytosol] => NAD [cytosol] + mql7 [cytosol] + 2 H+ [extracellularC]

121. t_2-Demethylmenaquinone 8
   2-Demethylmenaquinone 8 [boundary] <=> 2-Demethylmenaquinone 8 [cytosol]

122. NADH dehydrogenase (demethylmenaquinone-8 & 3 protons) (periplasm), EC 1.6.5.3
   NADH [cytosol] + 2-Demethylmenaquinone 8 [cytosol] + H+ [extracellularC] => NAD [cytosol] + 2-Demethylmenaquinol 8 [cytosol]

123. NADH dehydrogenase (demethylmenaquinone-8 & 2.8 protons), EC 1.6.5.3
   NADH [cytosol] + 3.8 H+ [cytosol] + 2-Demethylmenaquinone 8 [cytosol] => NAD [cytosol] + 2-Demethylmenaquinol 8 [cytosol] + 2.8 H+ [extracellularC]

124. t_Menaquinone 8
   Menaquinone 8 [boundary] <=> Menaquinone 8 [cytosol]

125. NADH dehydrogenase (menaquinone-8 & 3 protons) (periplasm), EC 1.6.5.3
   NADH [cytosol] + 4 H+ [cytosol] + Menaquinone 8 [cytosol] => NAD [cytosol] + Menaquinol 8 [cytosol] + 3 H+ [extracellularC]

126. NADH dehydrogenase (menaquinone-8 & 2 protons), EC 1.6.5.3
   NADH [cytosol] + 3 H+ [cytosol] + Menaquinone 8 [cytosol] => NAD [cytosol] + Menaquinol 8 [cytosol] + 2 H+ [extracellularC]

127. t_Ubiquinone-8
   Ubiquinone-8 [boundary] <=> Ubiquinone-8 [cytosol]

128. t_2-Oxobutyrate
   2-Oxobutyrate [boundary] <=> 2-Oxobutyrate [cytosol]

129. t_3MOP
   3MOP [boundary] <=> 3MOP [cytosol]

130. t_ABEE
   ABEE [boundary] <=> ABEE [cytosol]

131. t_Neu5Ac
   Neu5Ac [boundary] <=> Neu5Ac [cytosol]

132. t_Glycerol-3-phosphate
   Glycerol-3-phosphate [boundary] <=> Glycerol-3-phosphate [cytosol]

133. t_H+
   H+ [boundary] <=> H+ [cytosol]

134. t_indol
   indol [boundary] <=> indol [cytosol]

135. t_Nicotinamide ribonucleotide
   Nicotinamide ribonucleotide [boundary] <=> Nicotinamide ribonucleotide [cytosol]

136. t_PAN
   PAN [boundary] <=> PAN [cytosol]

137. t_Pyridoxal phosphate
   Pyridoxal phosphate [boundary] <=> Pyridoxal phosphate [cytosol]

138. t_Zn2+
   Zn2+ [boundary] <=> Zn2+ [cytosol]

139. t_1,2-Diacyl-sn-glycerol dioctadecanoyl
   1,2-Diacyl-sn-glycerol dioctadecanoyl [boundary] <=> 1,2-Diacyl-sn-glycerol dioctadecanoyl [cytosol]

140. t_meso-2,6-Diaminopimelate
   meso-2,6-Diaminopimelate [boundary] <=> meso-2,6-Diaminopimelate [cytosol]

141. t_L-Serine
   L-Serine [boundary] <=> L-Serine [cytosol]

142. t_D-Fructose
   D-Fructose [boundary] <=> D-Fructose [cytosol]

143. t_D-Mannose
   D-Mannose [boundary] <=> D-Mannose [cytosol]

144. t_Arachidonate
   Arachidonate [boundary] <=> Arachidonate [cytosol]

145. t_beta D-Galactose
   beta D-Galactose [boundary] <=> beta D-Galactose [cytosol]

146. t_L-Fucose
   L-Fucose [boundary] <=> L-Fucose [cytosol]

147. t_Arabinan
   Arabinan [boundary] <=> Arabinan [cytosol]

148. t_Starch
   Starch [boundary] <=> Starch [cytosol]

149. t_octanoate
   octanoate [boundary] <=> octanoate [cytosol]

150. t_Melibiose
   Melibiose [boundary] <=> Melibiose [cytosol]

151. t_Amylose
   Amylose [boundary] <=> Amylose [cytosol]

152. t_Linoleate
   Linoleate [boundary] <=> Linoleate [cytosol]

153. t_Raffinose_Melitose
   Melitose [boundary] <=> Melitose [cytosol]

154. t_Isovaleric_acid
   Isovaleric acid [boundary] <=> Isovaleric acid [cytosol]

155. t_H2O2
   H2O2 [boundary] <=> H2O2 [cytosol]

156. t_Nitric_oxide
   NO [boundary] <=> NO [cytosol]

157. NADH dehydrogenase (ubiquinone-8 & 3 protons) (periplasm), EC 1.6.5.3
   NADH [cytosol] + 4 H+ [cytosol] + Ubiquinone-8 [cytosol] => NAD [cytosol] + Ubiquinol-8 [cytosol] + 3 H+ [extracellularC]

158. NADH:ubiquinone oxidoreductase, EC 1.6.5.3, 1.6.99.3
   QH2 [cytosol] => Q [cytosol] + 2 H+ [extracellularC]

159. NADH dehydrogenase (ubiquinone-8 & 4 protons), EC 1.6.5.3
   NADH [cytosol] + 5 H+ [cytosol] + Ubiquinone-8 [cytosol] => NAD [cytosol] + Ubiquinol-8 [cytosol] + 4 H+ [extracellularC]

160. NADH dehydrogenase (methylmenaquinone-7 & 4 protons), EC 1.6.5.3
   NADH [cytosol] + 5 H+ [cytosol] + methylmenaquinone 7 [cytosol] => NAD [cytosol] + methymenaquinol 7 [cytosol] + 4 H+ [extracellularC]

161. NADH dehydrogenase (ubiquinone-8 & 3.5 protons), EC 1.6.5.3
   NADH [cytosol] + 4.5 H+ [cytosol] + Ubiquinone-8 [cytosol] => NAD [cytosol] + Ubiquinol-8 [cytosol] + 3.5 H+ [extracellularC]

162. t_Sulfite
   Sulfite [boundary] <=> Sulfite [cytosol]

163. t_Nitrogen
   N2 [boundary] <=> N2 [cytosol]